Organism: Lolium perenne
Source: MapMan bin assignment (PLAZA 5.0)

Genes assigned to this bin (1):
- V3.Lp_chr1_0G13938

MapMan bin: Multi-process regulation > TOR (Target Of Rapamycin) signalling > TORC complex > phosphatidylinositol kinase component TOR
Identifier: 27.10.1.1
Parent bin: Multi-process regulation > TOR (Target Of Rapamycin) signalling > TORC complex
